MapMan bin: Solute transport > primary active transport > V-type ATPase complex > membrane V0 subcomplex
Species: Solanum tuberosum
Database: MapMan bin assignment (Mercator4 v7, UniTato)
Identifier: 24.1.1.1
Parent bin: Solute transport > primary active transport > V-type ATPase complex
Child terms with annotated genes: Solute transport > primary active transport > V-type ATPase complex > membrane V0 subcomplex > subunit a (4); Solute transport > primary active transport > V-type ATPase complex > membrane V0 subcomplex > subunit c (7); Solute transport > primary active transport > V-type ATPase complex > membrane V0 subcomplex > subunit d (1); Solute transport > primary active transport > V-type ATPase complex > membrane V0 subcomplex > subunit e (4)

Solute transport > primary active transport > V-type ATPase complex > membrane V0 subcomplex > subunit a (4):
- Soltu.DM.11G025810
- Soltu.DM.01G049940
- Soltu.DM.07G009580
- Soltu.DM.06G030770

Solute transport > primary active transport > V-type ATPase complex > membrane V0 subcomplex > subunit c (7):
Soltu.DM.10G016670, Soltu.DM.02G024200, Soltu.DM.10G016680, Soltu.DM.10G016660, Soltu.DM.08G016070, Soltu.DM.04G036210, Soltu.DM.06G023580

Solute transport > primary active transport > V-type ATPase complex > membrane V0 subcomplex > subunit d (1):
- Soltu.DM.10G025830

Solute transport > primary active transport > V-type ATPase complex > membrane V0 subcomplex > subunit e (4):
- Soltu.DM.09G031660
- Soltu.DM.12G002280
- Sotub07g019270
- LOC102586455 (V-type proton ATPase subunit e1)
